Organism: Allonocardiopsis opalescens. Proteins placed by automatic annotation (unreviewed entries).

Member: coproporphyrinogen III oxidase (coproporphyrin-forming) (EC 1.3.3.15). Genes: CLV72_110143 (A0A2T0PU12)
  coproporphyrinogen III + 3 O2 = coproporphyrin III + 3 H2O2 [RHEA:43436]
Member: coproporphyrin ferrochelatase (EC 4.99.1.9). Genes: cpfC (CLV72_110199, A0A2T0PU63)
  Fe-coproporphyrin III + 2 H(+) = coproporphyrin III + Fe(2+) [RHEA:49572]

Pathway: protoheme biosynthesis (porphyrin-containing compound metabolism) in Allonocardiopsis opalescens.
